Carbohydrate-active enzymes of one genome, by CAZy family (locus or protein name [GenBank protein]).
Glycoside Hydrolases (GH) in 147 proteins; GlycosylTransferases (GT) in 90 proteins; Polysaccharide Lyases (PL) in 9 proteins; Carbohydrate Esterases (CE) in 30 proteins; Auxiliary Activitys (AA) in 6 proteins; Carbohydrate-Binding Modules (CBM) in 146 proteins

GH1 (5): VK214_20650 [XCE94353.1]; VK214_08660 [XCE97834.1]; VK214_08815 [XCE97863.1]; VK214_06235 [XCE97400.1]; VK214_01585 [XCE96569.1]
GH2 (1): VK214_22590 [XCE94707.1]
GH2+CBM13 (1): VK214_10685 [XCE98206.1]
GH3 (6): VK214_15050 [XCE99016.1]; VK214_20505 [XCE94334.1]; VK214_10895 [XCE98247.1]; VK214_22805 [XCE94745.1]; VK214_06055 [XCE97366.1]; VK214_13340 [XCE98708.1]
GH5+CBM2 (3): VK214_30800 [XCE96188.1]; VK214_20360 [XCE94309.1]; VK214_21185 [XCE94452.1]
GH6+CBM2 (1): VK214_18720 [XCE94000.1]
GH9+CBM2 (1): VK214_12815 [XCE98603.1]
GH9+CBM3+CBM2 (1): VK214_20605 [XCE94344.1]
GH10 (1): VK214_22945 [XCE94771.1]
GH10+CBM13 (1): VK214_27600 [XCE95615.1]
GH10+CBM13+GH62 (1): VK214_20600 [XCE94343.1]
GH10+CBM2 (3): VK214_17600 [XCE93784.1]; VK214_11870 [XCE98431.1]; VK214_18090 [XCE93879.1]
GH11+CBM2 (1): VK214_23835 [XCE94934.1]
GH12+CBM2 (1): VK214_23100 [XCE94799.1]
GH13 (7): VK214_11660 (TreY) [XCE98393.1]; VK214_04415 [XCE99225.1]; VK214_03905 [XCE96990.1]; VK214_25060 [XCE95153.1]; VK214_05940 [XCE97344.1]; VK214_19180 [XCE94086.1]; VK214_25085 [XCE95158.1]
GH13+CBM20+CBM20 (1): VK214_14515 [XCE98919.1]
GH13+CBM41+CBM41+CBM48+GH13 (1): VK214_08345 (PulA) [XCE97778.1]
GH15 (3): VK214_04870 (OtsB) [XCE97163.1]; VK214_18730 [XCE99391.1]; VK214_23115 [XCE94801.1]
GH16+CBM13 (1): VK214_14915 [XCE98990.1]
GH20 (1): VK214_05620 [XCE97287.1]
GH25 (1): VK214_24735 [XCE95096.1]
GH26 (1): VK214_30420 [XCE96124.1]
GH27+CBM13 (2): VK214_08480 [XCE97802.1]; VK214_16970 [XCE93663.1]
GH27+CBM2 (1): VK214_26620 [XCE99492.1]
GH29 (1): VK214_16960 [XCE93661.1]
GH29+CBM13 (1): VK214_18140 [XCE93889.1]
GH30 (1): VK214_04605 [XCE97118.1]
GH30+CBM13 (1): VK214_16630 [XCE93596.1]
GH30+CBM2 (1): VK214_30375 [XCE96115.1]
GH31 (1): VK214_08665 (YicI) [XCE97835.1]
GH36 (1): VK214_20350 [XCE94307.1]
GH39 (2): VK214_16560 [XCE93582.1]; VK214_15070 [XCE99020.1]
GH39+CBM13 (1): VK214_17530 [XCE93770.1]
GH42 (3): VK214_16965 [XCE93662.1]; VK214_20330 [XCE94303.1]; VK214_13365 [XCE98712.1]
GH43+CBM13 (1): VK214_05075 [XCE97198.1]
GH43+CBM22+CBM91 (1): VK214_26575 [XCE95428.1]
GH43+CBM42 (3): VK214_18195 [XCE93900.1]; VK214_15095 [XCE99025.1]; VK214_14995 (fragment) [XCE99005.1]
GH43+CBM6+CBM13 (1): VK214_18135 [XCE93888.1]
GH43+CBM6+CBM2 (1): VK214_17195 [XCE99383.1]
GH43+CBM91 (3): VK214_10745 [XCE98217.1]; VK214_26570 [XCE95427.1]; VK214_17225 [XCE93712.1]
GH43+GH43 (1): VK214_16115 [XCE93498.1]
GH44 (1): VK214_23885 [XCE94944.1]
GH51 (1): VK214_01860 [XCE96618.1]
GH51+CBM2 (1): VK214_16500 [XCE93571.1]
GH53 (1): VK214_26600 [XCE95433.1]
GH54+CBM13 (1): VK214_15755 [XCE99145.1]
GH59+CBM13 (1): VK214_17585 [XCE93781.1]
GH63 (2): VK214_11200 [XCE98306.1]; VK214_17535 [XCE93771.1]
GH64+CBM13 (1): VK214_09165 [XCE97926.1]
GH65 (1): VK214_26955 [XCE95498.1]
GH67 (1): VK214_15080 [XCE99022.1]
GH74+CBM2 (1): VK214_06000 [XCE97355.1]
GH78 (1): VK214_10590 [XCE98187.1]
GH81 (1): VK214_00060 [XCE96298.1]
GH95 (1): VK214_13330 [XCE98706.1]
GH95+CBM2 (1): VK214_10735 [XCE98215.1]
GH99 (1): VK214_13025 [XCE98645.1]
GH114 (1): VK214_22210 [XCE94640.1]
GH130 (1): VK214_10955 [XCE98259.1]
GH133 (1): VK214_08705 [XCE97843.1]
GH141+CBM13 (1): VK214_23915 (fragment) [XCE94949.1]
GH146+CBMnc (1): VK214_12250 [XCE98504.1]
GH176 (5): VK214_21550 [XCE94521.1]; VK214_14925 [XCE98992.1]; VK214_19570 [XCE94161.1]; VK214_01460 [XCE96544.1]; VK214_04565 [XCE97110.1]
GH184 (12): VK214_09470 [XCE97986.1]; VK214_20670 [XCE94357.1]; VK214_13920 [XCE98814.1]; VK214_05380 [XCE99244.1]; VK214_00610 [XCE99175.1]; VK214_11530 [XCE99321.1]; VK214_13000 [XCE98640.1]; VK214_11385 [XCE98343.1]; VK214_18875 [XCE94029.1]; VK214_11970 [XCE98451.1]; VK214_25975 [XCE95315.1]; VK214_04205 [XCE97043.1]
GH193 (1): VK214_16555 [XCE93581.1]
GHnc (7): VK214_08710 [XCE97844.1]; VK214_24285 [XCE95016.1]; VK214_01830 [XCE96614.1]; VK214_13005 [XCE98641.1]; VK214_14805 [XCE98971.1]; VK214_30485 [XCE96135.1]; VK214_09130 [XCE97919.1]
GT1 (15): VK214_09385 [XCE97969.1]; VK214_30465 (fragment) [XCE99551.1]; VK214_09420 [XCE97976.1]; VK214_25300 [XCE95194.1]; VK214_16405 [XCE93552.1]; VK214_30470 (fragment) [XCE99552.1]; VK214_26280 [XCE95372.1]; VK214_18200 [XCE93901.1]; VK214_09280 [XCE97949.1]; VK214_19655 [XCE94177.1]; VK214_18345 [XCE93930.1]; VK214_12450 (fragment) [XCE99331.1]; VK214_23825 (fragment) [XCE94932.1]; VK214_18375 [XCE93936.1]; VK214_09275 [XCE97948.1]
GT2 (22): VK214_22960 [XCE94774.1]; VK214_26660 [XCE95443.1]; VK214_23785 [XCE94926.1]; VK214_17270 [XCE93720.1]; VK214_22970 [XCE94776.1]; VK214_01450 [XCE96542.1]; VK214_28870 [XCE95845.1]; VK214_30560 [XCE96150.1]; VK214_27005 [XCE95508.1]; VK214_15435 [XCE99086.1]; VK214_10570 [XCE98183.1]; VK214_06060 [XCE97367.1]; VK214_13010 [XCE98642.1]; VK214_07195 [XCE97575.1]; VK214_14720 [XCE98956.1]; VK214_14300 [XCE99355.1]; VK214_16315 [XCE93534.1]; VK214_23810 [XCE94929.1]; VK214_19450 [XCE94138.1]; VK214_12065 [XCE98470.1]; VK214_18630 [XCE93982.1]; VK214_30480 [XCE96134.1]
GT4 (25): VK214_19540 [XCE94155.1]; VK214_18425 [XCE93946.1]; VK214_09105 [XCE97914.1]; VK214_19030 [XCE94056.1]; VK214_19165 (GlgA) [XCE94083.1]; VK214_01625 (MshA) [XCE96577.1]; VK214_19045 [XCE94059.1]; VK214_06975 [XCE97537.1]; VK214_19095 [XCE94069.1]; VK214_03775 [XCE99217.1]; VK214_09145 [XCE97922.1]; VK214_23025 [XCE94786.1]; VK214_11740 [XCE98407.1]; VK214_08700 [XCE97842.1]; VK214_19075 [XCE94065.1]; VK214_12955 [XCE98631.1]; VK214_18610 [XCE99390.1]; VK214_15860 [XCE99376.1]; VK214_26460 [XCE95405.1]; VK214_03535 [XCE96921.1]; VK214_19370 [XCE94122.1]; VK214_10205 [XCE98117.1]; VK214_24130 [XCE94986.1]; VK214_30295 [XCE96099.1]; VK214_11650 [XCE98391.1]
GT8 (1): VK214_19595 [XCE94166.1]
GT9 (2): VK214_27390 [XCE95577.1]; VK214_18590 [XCE93976.1]
GT14 (1): VK214_30455 [XCE96131.1]
GT20 (2): VK214_04875 [XCE97164.1]; VK214_07035 [XCE97546.1]
GT26 (1): VK214_29375 [XCE95939.1]
GT28 (2): VK214_13050 [XCE98650.1]; VK214_07355 (MurG) [XCE97602.1]
GT39 (1): VK214_25245 [XCE95184.1]
GT51 (5): VK214_00330 [XCE96343.1]; VK214_04850 [XCE97160.1]; VK214_08485 [XCE97803.1]; VK214_04075 [XCE97017.1]; VK214_29815 [XCE96016.1]
GT60 (1): VK214_17700 [XCE93803.1]
GT75 (1): VK214_16390 [XCE93549.1]
GT81 (1): VK214_11745 [XCE99326.1]
GT87 (3): VK214_22840 [XCE94752.1]; VK214_21515 [XCE94514.1]; VK214_29930 [XCE96038.1]
GT119 (2): VK214_29345 [XCE95934.1]; VK214_07350 [XCE99272.1]
GT121 (1): VK214_09110 [XCE97915.1]
GTnc (4): VK214_19150 [XCE94080.1]; VK214_18615 [XCE93980.1]; VK214_19490 [XCE99397.1]; VK214_15425 [XCE99084.1]
PL1 (3): VK214_15390 [XCE99078.1]; VK214_16015 [XCE93478.1]; VK214_21190 [XCE94453.1]
PL3 (2): VK214_06300 [XCE97412.1]; VK214_30385 [XCE96117.1]
CE1 (1): VK214_06705 [XCE97486.1]
CE1+CBM13 (1): VK214_31065 [XCE96241.1]
CE1+CBM2 (3): VK214_16205 [XCE93515.1]; VK214_17595 [XCE93783.1]; VK214_17620 [XCE93788.1]
CE3+CBM13 (1): VK214_20130 [XCE94268.1]
CE3+CBM2 (2): VK214_15105 [XCE99027.1]; VK214_22425 [XCE94675.1]
CE4 (6): VK214_13055 [XCE98651.1]; VK214_11600 [XCE98382.1]; VK214_17230 [XCE93713.1]; VK214_28680 [XCE95812.1]; VK214_01390 [XCE96531.1]; VK214_04020 [XCE97007.1]
CE4+CBM2 (1): VK214_08165 [XCE97746.1]
CE7 (1): VK214_15045 [XCE99015.1]
CE8 (1): VK214_12235 [XCE98501.1]
CE9 (1): VK214_01115 (NagA) [XCE96483.1]
CE14 (3): VK214_24205 (McA) [XCE95000.1]; VK214_03245 (MshB) [XCE96872.1]; VK214_17835 [XCE93828.1]
CEnc+CBM13 (2): VK214_23750 [XCE94919.1]; VK214_21340 [XCE94481.1]
CEnc+CBM2 (3): VK214_05550 [XCE97274.1]; VK214_26565 [XCE95426.1]; VK214_17200 [XCE93707.1]
AA10 (2): VK214_23415 [XCE94858.1]; VK214_30940 [XCE96216.1]
AA10+CBM12 (1): VK214_15710 [XCE99136.1]
AA10+CBM2 (3): VK214_19960 [XCE99401.1]; VK214_20825 [XCE94387.1]; VK214_08375 [XCE97784.1]
CBM2 (9): VK214_08340 [XCE97777.1]; VK214_05065 [XCE97196.1]; VK214_23890 [XCE94945.1]; VK214_23385 [XCE94853.1]; VK214_01945 [XCE96634.1]; VK214_30005 [XCE96051.1]; VK214_14920 [XCE98991.1]; VK214_20135 [XCE99402.1]; VK214_15415 [XCE99082.1]
CBM2+CE12 (1): VK214_05545 [XCE97273.1]
CBM2+CE2 (1): VK214_13370 [XCE98713.1]
CBM2+CE8 (1): VK214_16860 [XCE93642.1]
CBM2+GH12 (1): VK214_13540 [XCE98744.1]
CBM2+GH18 (3): VK214_07130 [XCE97562.1]; VK214_03885 [XCE96986.1]; VK214_03890 [XCE96987.1]
CBM2+GH29 (1): VK214_19965 [XCE94235.1]
CBM2+GH43+CBM91 (1): VK214_15160 [XCE99037.1]
CBM2+GH48 (1): VK214_08820 [XCE99297.1]
CBM2+GH5 (3): VK214_25720 [XCE95268.1]; VK214_17260 [XCE99384.1]; VK214_16165 [XCE93508.1]
CBM2+GH5+CBM46 (2): VK214_17830 [XCE93827.1]; VK214_14730 [XCE99360.1]
CBM2+GH54 (1): VK214_19970 [XCE94236.1]
CBM2+GH6 (1): VK214_04320 [XCE97064.1]
CBM2+GH62 (2): VK214_17240 [XCE93715.1]; VK214_30945 [XCE96217.1]
CBM2+PL11 (1): VK214_07765 [XCE99279.1]
CBM2+PL3 (1): VK214_17150 [XCE93698.1]
CBM2+PL9 (1): VK214_15130 [XCE99031.1]
CBM3 (1): VK214_23230 [XCE94824.1]
CBM4+GH9+CBM2 (1): VK214_18825 [XCE94020.1]
CBM6 (1): VK214_09100 [XCE97913.1]
CBM6+CBM13 (3): VK214_05725 [XCE97307.1]; VK214_08985 [XCE99300.1]; VK214_08980 [XCE97891.1]
CBM6+CBM13+CBM13 (1): VK214_10440 [XCE98158.1]
CBM6+CBMnc+CBMnc (1): VK214_02515 [XCE96739.1]
CBM13 (5): VK214_26550 [XCE95423.1]; VK214_05730 [XCE97308.1]; VK214_17980 [XCE93857.1]; VK214_30885 [XCE96205.1]; VK214_14500 [XCE98916.1]
CBM13+CE1 (1): VK214_18190 [XCE93899.1]
CBM13+GH141 (1): VK214_17555 [XCE93775.1]
CBM13+GH43 (1): VK214_10500 [XCE98170.1]
CBM13+GH43+CBM91 (1): VK214_18185 [XCE93898.1]
CBM13+GH54 (1): VK214_17525 [XCE93769.1]
CBM13+GH62 (1): VK214_07170 [XCE97570.1]
CBM16 (1): VK214_01055 [XCE96472.1]
CBM22+GH43+CBM6 (1): VK214_26580 [XCE95429.1]
CBM22+GH51 (1): VK214_14980 (fragment) [XCE99002.1]
CBM25+CBM25+GH13 (1): VK214_12830 [XCE98606.1]
CBM32 (1): VK214_07980 [XCE97712.1]
CBM35+PL9 (1): VK214_03970 [XCE97000.1]
CBM48+GH13 (3): VK214_19185 (GlgB) [XCE94087.1]; VK214_11655 (GlgX) [XCE98392.1]; VK214_11665 (TreZ) [XCE98394.1]
CBM50 (4): VK214_18070 [XCE93875.1]; VK214_18075 [XCE93876.1]; VK214_28605 [XCE95797.1]; VK214_26035 [XCE95327.1]
CBM63 (1): VK214_22925 [XCE94767.1]
CBM92 (1): VK214_29760 [XCE96005.1]
CBM96 (1): VK214_28190 [XCE95725.1]
CBMnc (4): VK214_08300 [XCE97770.1]; VK214_20885 [XCE94398.1]; VK214_06080 [XCE97371.1]; VK214_20810 [XCE94384.1]
CBMnc+GHnc (1): VK214_13030 [XCE98646.1]

Together, these records describe Micromonospora harpali NEAU-JC6.